Menaquinone biosynthesis in Cryptotermes secundus

Class: Quinol/quinone metabolism. Proteins placed by automatic annotation (unreviewed entries).

Other members. Genes: heix_2 (B7P43_G02010, A0A2J7Q9B8)
